# Vesicle trafficking > exocytic trafficking > secretory vesicle trafficking > ECHIDNA-YIP trafficking complex > component YIP4

Organism: Trifolium pratense
Source: MapMan bin assignment (PLAZA 5.0)

Genes assigned to this bin (1):
- TPR.G5416

Identifier: 22.5.3.2.2
Parent bin: Vesicle trafficking > exocytic trafficking > secretory vesicle trafficking > ECHIDNA-YIP trafficking complex
